Organism: Aequorivita ciconiae. Proteins placed by automatic annotation (unreviewed entries).

Other members. Genes: fahA (EI546_06745, A0A410G2F8)

Pathway: L-phenylalanine degradation (amino-acid degradation) in Aequorivita ciconiae.
